One subsystem of EMBL GEMs Lacinutrix mariniflava AKS432, a genome-scale metabolic model of Lacinutrix mariniflava AKS432: 5 reactions and 2 genes.
The model file names no subsystems; reactions are grouped by the subsystem or pathway that their identifiers have in BiGG, VMH, KEGG or MetaCyc, so a group may be only a fragment of its pathway.

1. Dehydroshikimate dehydratase, EC 4.2.1.118
   3-Dehydroshikimate -> H2O + 3,4-Dihydroxybenzoate  (cytosol)

2. Protocatechuate 3 4 dioxygenase, EC 1.13.11.3
   O2 + 3,4-Dihydroxybenzoate -> 2 H+ + Cis,cis-Butadiene-1,2,4-tricarboxylate  (cytosol)

3. MUCCY kt, EC 5.5.1.2
   H+ + Cis,cis-Butadiene-1,2,4-tricarboxylate -> 4-Carboxymuconolactone  (cytosol)

4. 3-oxoadipate enol-lactone hydrolase, EC 3.1.1.24
   H2O + 5-Oxo-4,5-dihydrofuran-2-acetate -> H+ + 3-Oxoadipate  (cytosol)
   Genes: WP_055445634.1 or WP_055447100.1

5. 3-oxoadipate CoA-transferase, EC 2.8.3.6
   Succinyl-CoA + 3-Oxoadipate -> 3-Oxoadipyl-CoA + Succinate  (cytosol)

Subsystem: Aromatic Compounds Degradation, B Ketoadipate pathway